Organism: Phaeovulum veldkampii DSM 11550. Proteins placed by automatic annotation (unreviewed entries).

Member: pyruvate, water dikinase (EC 2.7.9.2). Genes: C5F46_12860 (A0A2T4JFJ2)
  pyruvate + ATP + H2O = phosphoenolpyruvate + AMP + phosphate + 2 H(+) [RHEA:11364]
Member: glucose-6-phosphate isomerase (EC 5.3.1.9). Genes: pgi (C5F46_09430, A0A2T4JHT7)
  alpha-D-glucose 6-phosphate = beta-D-fructose 6-phosphate [RHEA:11816]
Member: triose-phosphate isomerase (EC 5.3.1.1). Genes: tpiA (C5F46_09260, A0A2T4JHV3)
  D-glyceraldehyde 3-phosphate = dihydroxyacetone phosphate [RHEA:18585]
Member: phosphoenolpyruvate carboxykinase (ATP) (EC 4.1.1.49). Genes: pckA (C5F46_05750, A0A2T4JJZ5)
  oxaloacetate + ATP = phosphoenolpyruvate + ADP + CO2 [RHEA:18617]
Member: pyruvate carboxylase (EC 6.4.1.1). Genes: C5F46_09940 (A0A2T4JHC1)
  hydrogencarbonate + pyruvate + ATP = oxaloacetate + ADP + phosphate + H(+) [RHEA:20844]

Pathway: gluconeogenesis (carbohydrate biosynthesis) in Phaeovulum veldkampii DSM 11550.
